MapMan bin: Solute transport > carrier-mediated transport > MFS superfamily
Species: Zoysia japonica ssp. nagirizaki
Database: MapMan bin assignment (PLAZA 5.0)
Identifier: 24.2.2
Parent bin: Solute transport > carrier-mediated transport
Child terms with annotated genes: Solute transport > carrier-mediated transport > MFS superfamily > SP family (56); Solute transport > carrier-mediated transport > MFS superfamily > nitrate transporter (NRT2) (9); Solute transport > carrier-mediated transport > MFS superfamily > N-acetylglucosamine transporter (NGT) (1); Solute transport > carrier-mediated transport > MFS superfamily > organic anion transporter (OATP) (2); Solute transport > carrier-mediated transport > MFS superfamily > iron-regulated metal cation transporter (FPN) (4); Solute transport > carrier-mediated transport > MFS superfamily > ATP:ADP antiporter (NTT) (3); Solute transport > carrier-mediated transport > MFS superfamily > molybdate anion transporter (MOT2) (3); Solute transport > carrier-mediated transport > MFS superfamily > anion transporter (Fabaceae-N70) (32); Solute transport > carrier-mediated transport > MFS superfamily > solute transporter (UNE2) (10); Solute transport > carrier-mediated transport > MFS superfamily > DHA-1 family (13); Solute transport > carrier-mediated transport > MFS superfamily > OCT family (7); Solute transport > carrier-mediated transport > MFS superfamily > sugar transporter (SUT/SUC) (7); Solute transport > carrier-mediated transport > MFS superfamily > small solute transporter (BT1) (10); Solute transport > carrier-mediated transport > MFS superfamily > phosphate transporter (PHT1) (23); Solute transport > carrier-mediated transport > MFS superfamily > phosphate transporter (PHT4) (7); Solute transport > carrier-mediated transport > MFS superfamily > organic phosphate/glycerol-3-phosphate permease (G3P) (5); Solute transport > carrier-mediated transport > MFS superfamily > anion transporter (NRT1/PTR) (105)

Solute transport > carrier-mediated transport > MFS superfamily > SP family (56):
- Zjn_sc00096.1.g01300.1.sm.mk
- Zjn_sc00004.1.g05210.1.sm.mkhc
- Zjn_sc00008.1.g00220.1.am.mk
- Zjn_sc04102.1.g00010.1.sm.mkhc
- Zjn_sc00053.1.g00860.1.am.mkhc
- Zjn_sc00002.1.g11570.1.am.mk
- Zjn_sc00001.1.g05600.1.sm.mkhc
- Zjn_sc00056.1.g01070.1.sm.mkhc
- Zjn_sc00023.1.g06660.1.am.mk
- Zjn_sc00053.1.g02340.1.sm.mk
- Zjn_sc00003.1.g15380.1.am.mk
- Zjn_sc00037.1.g04180.1.am.mk
- Zjn_sc00011.1.g03690.1.sm.mkhc
- Zjn_sc00112.1.g00060.1.am.mk
- Zjn_sc00058.1.g01150.1.am.mk
- Zjn_sc00107.1.g01620.1.sm.mkhc
- Zjn_sc00080.1.g00470.1.am.mk
- Zjn_sc00063.1.g00890.1.sm.mk
- Zjn_sc00096.1.g01110.1.am.mk
- Zjn_sc00050.1.g03420.1.am.mkhc
- Zjn_sc00008.1.g09840.1.sm.mk
- Zjn_sc00160.1.g00130.1.am.mkhc
- Zjn_sc00104.1.g00130.1.am.mk
- Zjn_sc00039.1.g03250.1.sm.mkhc
- Zjn_sc00096.1.g01280.1.sm.mk
- Zjn_sc00003.1.g09300.1.am.mk
- Zjn_sc00001.1.g06890.1.sm.mkhc
- Zjn_sc00113.1.g00370.1.am.mk
- Zjn_sc00058.1.g01140.1.am.mk
- Zjn_sc00033.1.g00160.1.am.mkhc
- Zjn_sc00017.1.g02570.1.am.mk
- Zjn_sc00247.1.g00040.1.sm.mk
- Zjn_sc00001.1.g05590.1.am.mk
- Zjn_sc00001.1.g05630.1.sm.mkhc
- Zjn_sc00047.1.g02390.1.sm.mkhc
- Zjn_sc00047.1.g02350.1.sm.mkhc
- Zjn_sc00007.1.g00110.1.sm.mk
- Zjn_sc00045.1.g03670.1.sm.mk
- Zjn_sc00006.1.g01760.1.sm.mk
- Zjn_sc00006.1.g01770.1.am.mk
- Zjn_sc00033.1.g00150.1.am.mkhc
- Zjn_sc00004.1.g04210.1.am.mk
- Zjn_sc00020.1.g00390.1.am.mk
- Zjn_sc00148.1.g00580.1.am.mk
- Zjn_sc00036.1.g04330.1.sm.mk
- Zjn_sc00038.1.g00950.1.sm.mk
- Zjn_sc00103.1.g00660.1.am.mk
- Zjn_sc00064.1.g00740.1.sm.mkhc
- Zjn_sc00012.1.g01230.1.am.mkhc
- Zjn_sc00057.1.g01880.1.am.mk
- Zjn_sc00006.1.g01730.1.am.mk
- Zjn_sc00096.1.g01270.1.sm.mk
- Zjn_sc00008.1.g09850.1.sm.mkhc
- Zjn_sc00004.1.g13620.1.sm.mk
- Zjn_sc00008.1.g11210.1.sm.mkhc
- Zjn_sc00067.1.g02810.1.am.mkhc

Solute transport > carrier-mediated transport > MFS superfamily > nitrate transporter (NRT2) (9):
Zjn_sc00155.1.g00490.1.am.mk, Zjn_sc00152.1.g00320.1.am.mk, Zjn_sc00029.1.g03650.1.sm.mk, Zjn_sc00029.1.g03630.1.am.mk, Zjn_sc00152.1.g00310.1.sm.mk, Zjn_sc00011.1.g01040.1.sm.mk, Zjn_sc00152.1.g00350.1.sm.mk, Zjn_sc00104.1.g00260.1.sm.mk, Zjn_sc00152.1.g00340.1.sm.mk

Solute transport > carrier-mediated transport > MFS superfamily > N-acetylglucosamine transporter (NGT) (1):
Zjn_sc00070.1.g00410.1.am.mk

Solute transport > carrier-mediated transport > MFS superfamily > organic anion transporter (OATP) (2):
- Zjn_sc00004.1.g04960.1.am.mkhc
- Zjn_sc06818.1.g00010.1.sm.mkhc

Solute transport > carrier-mediated transport > MFS superfamily > iron-regulated metal cation transporter (FPN) (4):
- Zjn_sc00008.1.g07190.1.am.mkhc
- Zjn_sc00069.1.g03360.1.sm.mkhc
- Zjn_sc00128.1.g00490.1.am.mkhc
- Zjn_sc05475.1.g00010.1.am.mk

Solute transport > carrier-mediated transport > MFS superfamily > ATP:ADP antiporter (NTT) (3):
- Zjn_sc00029.1.g00250.1.sm.mkhc
- Zjn_sc00045.1.g00930.1.sm.mkhc
- Zjn_sc00086.1.g01360.1.sm.mkhc

Solute transport > carrier-mediated transport > MFS superfamily > molybdate anion transporter (MOT2) (3):
Zjn_sc00002.1.g17000.1.sm.mkhc Zjn_sc00003.1.g14900.1.sm.mkhc Zjn_sc00047.1.g03890.1.sm.mkhc

Solute transport > carrier-mediated transport > MFS superfamily > anion transporter (Fabaceae-N70) (32):
- Zjn_sc00013.1.g07330.1.sm.mk
- Zjn_sc00088.1.g00250.1.sm.mk
- Zjn_sc00122.1.g00350.1.am.mk
- Zjn_sc00051.1.g00790.1.sm.mk
- Zjn_sc00004.1.g02180.1.sm.mkhc
- Zjn_sc00014.1.g00330.1.am.mk
- Zjn_sc00015.1.g06550.1.sm.mkhc
- Zjn_sc00014.1.g07450.1.sm.mk
- Zjn_sc00246.1.g00010.1.am.mk
- Zjn_sc00067.1.g00170.1.am.mk
- Zjn_sc00012.1.g07110.1.sm.mkhc
- Zjn_sc01691.1.g00010.1.sm.mk
- Zjn_sc00009.1.g07990.1.sm.mkhc
- Zjn_sc00040.1.g03840.1.am.mk
- Zjn_sc00110.1.g00620.1.am.mk
- Zjn_sc00056.1.g01630.1.sm.mkhc
- Zjn_sc00093.1.g00460.1.sm.mk
- Zjn_sc00078.1.g01520.1.sm.mkhc
- Zjn_sc00105.1.g00090.1.sm.mk
- Zjn_sc00070.1.g00330.1.sm.mk
- Zjn_sc00090.1.g00750.1.sm.mkhc
- Zjn_sc00050.1.g00730.1.am.mk
- Zjn_sc00105.1.g00210.1.am.mk
- Zjn_sc01655.1.g00010.1.am.mk
- Zjn_sc00028.1.g04320.1.sm.mk
- Zjn_sc00030.1.g01990.1.am.mkhc
- Zjn_sc00049.1.g01870.1.sm.mkhc
- Zjn_sc00104.1.g00940.1.am.mk
- Zjn_sc00105.1.g00200.1.am.mk
- Zjn_sc00058.1.g00530.1.sm.mk
- Zjn_sc00049.1.g03910.1.sm.mk
- Zjn_sc00025.1.g04960.1.am.mk

Solute transport > carrier-mediated transport > MFS superfamily > solute transporter (UNE2) (10):
- Zjn_sc00039.1.g04750.1.sm.mk
- Zjn_sc00091.1.g00220.1.sm.mkhc
- Zjn_sc00013.1.g07930.1.sm.mkhc
- Zjn_sc00039.1.g04760.1.am.mkhc
- Zjn_sc00468.1.g00020.1.es.mkhc
- Zjn_sc00039.1.g04740.1.sm.mk
- Zjn_sc00018.1.g05980.1.am.mk
- Zjn_sc00003.1.g07770.1.am.mk
- Zjn_sc00030.1.g01220.1.sm.mkhc
- Zjn_sc00018.1.g05990.1.am.mk

Solute transport > carrier-mediated transport > MFS superfamily > DHA-1 family (13):
Zjn_sc00007.1.g09170.1.sm.mk, Zjn_sc00007.1.g09750.1.sm.mkhc, Zjn_sc00022.1.g05540.1.sm.mk, Zjn_sc00023.1.g00760.1.am.mkhc, Zjn_sc00026.1.g02230.1.am.mkhc, Zjn_sc00026.1.g02750.1.sm.mkhc, Zjn_sc00028.1.g02460.1.sm.mkhc, Zjn_sc00053.1.g01190.1.am.mk, Zjn_sc00067.1.g02000.1.sm.mkhc, Zjn_sc00102.1.g00760.1.am.mk, Zjn_sc00102.1.g00770.1.sm.mk, Zjn_sc00141.1.g00270.1.sm.mkhc, Zjn_sc00167.1.g00430.1.sm.mkhc

Solute transport > carrier-mediated transport > MFS superfamily > OCT family (7):
- Zjn_sc00001.1.g06820.1.am.mk
- Zjn_sc00004.1.g10860.1.sm.mk
- Zjn_sc00008.1.g11130.1.sm.mk
- Zjn_sc00058.1.g03810.1.am.mk
- Zjn_sc00065.1.g01680.1.sm.mkhc
- Zjn_sc00135.1.g00400.1.sm.mkhc
- Zjn_sc00153.1.g00460.1.am.mk

Solute transport > carrier-mediated transport > MFS superfamily > sugar transporter (SUT/SUC) (7):
- Zjn_sc00002.1.g13150.1.am.mkhc
- Zjn_sc00003.1.g11060.1.sm.mkhc
- Zjn_sc00017.1.g02440.1.am.mk
- Zjn_sc00020.1.g00250.1.am.mk
- Zjn_sc00088.1.g00020.1.am.mkhc
- Zjn_sc00100.1.g00510.1.am.mk
- Zjn_sc00105.1.g00020.1.sm.mkhc

Solute transport > carrier-mediated transport > MFS superfamily > small solute transporter (BT1) (10):
Zjn_sc00001.1.g11950.1.am.mk, Zjn_sc00012.1.g10310.1.sm.mk, Zjn_sc00013.1.g06930.1.am.mkhc, Zjn_sc00018.1.g07510.1.am.mk, Zjn_sc00025.1.g00420.1.sm.mk, Zjn_sc00049.1.g02400.1.sm.mkhc, Zjn_sc00051.1.g01380.1.sm.mkhc, Zjn_sc00080.1.g01270.1.am.mk, Zjn_sc00799.1.g00010.1.am.mk, Zjn_sc00800.1.g00010.1.am.mkhc

Solute transport > carrier-mediated transport > MFS superfamily > phosphate transporter (PHT1) (23):
Zjn_sc00002.1.g14180.1.am.mk, Zjn_sc00002.1.g15270.1.sm.mk, Zjn_sc00003.1.g12190.1.am.mk, Zjn_sc00003.1.g12200.1.sm.mk, Zjn_sc00014.1.g10660.1.sm.mk, Zjn_sc00015.1.g08210.1.sm.mk, Zjn_sc00020.1.g06400.1.sm.mk, Zjn_sc00029.1.g00800.1.am.mk, Zjn_sc00035.1.g02050.1.am.mk, Zjn_sc00036.1.g00290.1.am.mk, Zjn_sc00042.1.g01340.1.sm.mk, Zjn_sc00042.1.g01350.1.am.mk, Zjn_sc00078.1.g03440.1.am.mk, Zjn_sc00107.1.g00890.1.sm.mk, Zjn_sc00108.1.g00700.1.am.mk, Zjn_sc00108.1.g00720.1.am.mk, Zjn_sc00108.1.g00730.1.am.mk, Zjn_sc00108.1.g00740.1.sm.mk, Zjn_sc00125.1.g00250.1.am.mk, Zjn_sc00125.1.g00270.1.sm.mk, Zjn_sc00125.1.g00280.1.sm.mk, Zjn_sc00125.1.g00320.1.am.mk, Zjn_sc00146.1.g00160.1.am.mk

Solute transport > carrier-mediated transport > MFS superfamily > phosphate transporter (PHT4) (7):
Zjn_sc00009.1.g06470.1.sm.mkhc Zjn_sc00012.1.g05780.1.sm.mkhc Zjn_sc00021.1.g00890.1.am.mkhc Zjn_sc00026.1.g02200.1.am.mkhc Zjn_sc00041.1.g01880.1.sm.mkhc Zjn_sc00044.1.g05090.1.cf.mkhc Zjn_sc00104.1.g00690.1.sm.mkhc

Solute transport > carrier-mediated transport > MFS superfamily > organic phosphate/glycerol-3-phosphate permease (G3P) (5):
Zjn_sc00004.1.g02130.1.am.mkhc Zjn_sc00004.1.g06910.1.sm.mkhc Zjn_sc00007.1.g09980.1.cf.mkhc Zjn_sc00007.1.g10590.1.sm.mkhc Zjn_sc00063.1.g01890.1.sm.mkhc

Solute transport > carrier-mediated transport > MFS superfamily > anion transporter (NRT1/PTR) (105):
Zjn_sc00093.1.g00090.1.am.mk, Zjn_sc00071.1.g02300.1.am.mk, Zjn_sc00059.1.g02090.1.sm.mk, Zjn_sc00025.1.g02790.1.am.mk, Zjn_sc00208.1.g00020.1.am.mk, Zjn_sc00034.1.g05650.1.sm.mk, Zjn_sc00030.1.g01880.1.sm.mk, Zjn_sc00002.1.g09060.1.am.mk, Zjn_sc00053.1.g01820.1.am.mk, Zjn_sc00143.1.g00050.1.am.mk, Zjn_sc00025.1.g01680.1.am.mk, Zjn_sc00034.1.g02010.1.am.mk, Zjn_sc00013.1.g00610.1.am.mk, Zjn_sc00040.1.g00610.1.am.mk, Zjn_sc00022.1.g03180.1.am.mk, Zjn_sc00003.1.g13010.1.am.mkhc, Zjn_sc00025.1.g02800.1.am.mk, Zjn_sc00059.1.g01870.1.sm.mkhc, Zjn_sc00063.1.g01940.1.sm.mk, Zjn_sc00005.1.g06040.1.am.mk, Zjn_sc00034.1.g05660.1.sm.mk, Zjn_sc00034.1.g04020.1.sm.mk, Zjn_sc00012.1.g04090.1.am.mk, Zjn_sc00029.1.g05910.1.sm.mk, Zjn_sc00002.1.g09070.1.am.mkhc,
Zjn_sc00012.1.g04970.1.am.mk, Zjn_sc00012.1.g04130.1.am.mk, Zjn_sc00023.1.g07290.1.sm.mk, Zjn_sc00063.1.g00200.1.am.mk, Zjn_sc00064.1.g00790.1.sm.mkhc, Zjn_sc00009.1.g03520.1.am.mk, Zjn_sc00013.1.g08810.1.am.mk, Zjn_sc00004.1.g02990.1.sm.mk, Zjn_sc00064.1.g00820.1.sm.mkhc, Zjn_sc00007.1.g08430.1.sm.mk, Zjn_sc04392.1.g00010.1.am.mk, Zjn_sc00034.1.g00620.1.sm.mk, Zjn_sc00905.1.g00010.1.sm.mk, Zjn_sc00012.1.g04960.1.sm.mk, Zjn_sc00024.1.g00660.1.am.mkhc, Zjn_sc00109.1.g00430.1.sm.mkhc, Zjn_sc00009.1.g05120.1.am.mk, Zjn_sc00054.1.g00410.1.am.mk, Zjn_sc00162.1.g00070.1.am.mk, Zjn_sc00010.1.g03030.1.sm.mk, Zjn_sc00034.1.g04000.1.sm.mkhc, Zjn_sc00109.1.g00420.1.sm.mk, Zjn_sc00002.1.g09050.1.sm.mkhc, Zjn_sc00023.1.g01960.1.am.mk, Zjn_sc00113.1.g00100.1.am.mk,
Zjn_sc00014.1.g02350.1.sm.mkhc, Zjn_sc00025.1.g01690.1.am.mk, Zjn_sc00003.1.g15310.1.am.mk, Zjn_sc00012.1.g04120.1.sm.mk, Zjn_sc05586.1.g00010.1.sm.mk, Zjn_sc00009.1.g03530.1.sm.mk, Zjn_sc00176.1.g00120.1.am.mk, Zjn_sc00008.1.g06590.1.am.mk, Zjn_sc00004.1.g08960.1.sm.mk, Zjn_sc00012.1.g04100.1.am.mk, Zjn_sc00022.1.g04960.1.sm.mk, Zjn_sc00040.1.g00620.1.am.mk, Zjn_sc00034.1.g05620.1.am.mk, Zjn_sc00069.1.g02830.1.sm.mkhc, Zjn_sc00020.1.g05530.1.am.mk, Zjn_sc00034.1.g03520.1.sm.mkhc, Zjn_sc00022.1.g04950.1.sm.mk, Zjn_sc00075.1.g01370.1.am.mk, Zjn_sc00001.1.g04300.1.sm.mkhc, Zjn_sc00014.1.g00530.1.am.mk, Zjn_sc00114.1.g00180.1.cf.mkhc, Zjn_sc00017.1.g02170.1.sm.mk, Zjn_sc00105.1.g00180.1.am.mk, Zjn_sc00951.1.g00010.1.am.mk, Zjn_sc00143.1.g00060.1.am.mk,
Zjn_sc00013.1.g00590.1.am.mk, Zjn_sc00104.1.g00910.1.sm.mk, Zjn_sc00007.1.g08010.1.sm.mk, Zjn_sc00020.1.g05520.1.am.mk, Zjn_sc00002.1.g17610.1.sm.mk, Zjn_sc00003.1.g01630.1.sm.mk, Zjn_sc00004.1.g02970.1.sm.mkhc, Zjn_sc00034.1.g05680.1.sm.mk, Zjn_sc00053.1.g01810.1.am.mk, Zjn_sc00075.1.g01420.1.am.mk, Zjn_sc00016.1.g00010.1.am.mk, Zjn_sc00023.1.g05610.1.am.mk, Zjn_sc00002.1.g15010.1.sm.mk, Zjn_sc00075.1.g01360.1.am.mk, Zjn_sc00114.1.g00370.1.am.mk, Zjn_sc07549.1.g00010.1.sm.mk, Zjn_sc00064.1.g01200.1.sm.mk, Zjn_sc00013.1.g08820.1.am.mkhc, Zjn_sc00063.1.g01950.1.sm.mk, Zjn_sc00014.1.g00550.1.am.mk, Zjn_sc00075.1.g01430.1.am.mk, Zjn_sc00093.1.g00900.1.am.mk, Zjn_sc00002.1.g15050.1.am.mk, Zjn_sc00022.1.g04360.1.sm.mkhc, Zjn_sc00010.1.g02960.1.am.mk,
Zjn_sc00006.1.g02770.1.am.mk, Zjn_sc00009.1.g01720.1.am.mk, Zjn_sc00017.1.g02180.1.sm.mkhc, Zjn_sc00176.1.g00170.1.am.mk, Zjn_sc00102.1.g00380.1.am.mk
